Regulon: Kalax.0012s0037 targets
Species: Kalanchoe marnieriana
Database: PlantRegMap
Method: promoter scan with the factor's binding motif, no further support

Genes with the motif in their promoter (1029):
Kalax.0001s0051, Kalax.0001s0056, Kalax.0001s0059, Kalax.0001s0170, Kalax.0001s0220, Kalax.0001s0277, Kalax.0002s0015, Kalax.0002s0023, Kalax.0002s0026, Kalax.0002s0060, Kalax.0002s0068, Kalax.0002s0186, Kalax.0002s0264, Kalax.0003s0039, Kalax.0003s0102, Kalax.0003s0198, Kalax.0003s0230, Kalax.0003s0231, Kalax.0003s0288, Kalax.0004s0019, Kalax.0004s0143, Kalax.0004s0156, Kalax.0004s0175, Kalax.0004s0183, Kalax.0004s0252,
Kalax.0005s0004, Kalax.0005s0036, Kalax.0005s0183, Kalax.0005s0249, Kalax.0005s0265, Kalax.0005s0295, Kalax.0005s0307, Kalax.0005s0308, Kalax.0006s0120, Kalax.0006s0133, Kalax.0006s0181, Kalax.0006s0184, Kalax.0006s0236, Kalax.0007s0009, Kalax.0007s0035, Kalax.0007s0057, Kalax.0007s0072, Kalax.0007s0117, Kalax.0007s0127, Kalax.0008s0004, Kalax.0008s0077, Kalax.0008s0175, Kalax.0008s0185, Kalax.0008s0207, Kalax.0008s0219,
Kalax.0009s0022, Kalax.0009s0069, Kalax.0009s0097, Kalax.0009s0151, Kalax.0009s0227, Kalax.0010s0004, Kalax.0010s0038, Kalax.0010s0118, Kalax.0010s0125, Kalax.0010s0170, Kalax.0010s0171, Kalax.0010s0194, Kalax.0011s0010, Kalax.0011s0029, Kalax.0011s0066, Kalax.0011s0075, Kalax.0011s0097, Kalax.0011s0107, Kalax.0012s0011, Kalax.0012s0043, Kalax.0012s0225, Kalax.0012s0226, Kalax.0013s0032, Kalax.0013s0075, Kalax.0013s0145,
Kalax.0013s0147, Kalax.0013s0241, Kalax.0014s0006, Kalax.0014s0045, Kalax.0014s0070, Kalax.0014s0107, Kalax.0014s0120, Kalax.0014s0183, Kalax.0014s0186, Kalax.0015s0002, Kalax.0015s0020, Kalax.0015s0071, Kalax.0015s0103, Kalax.0015s0130, Kalax.0016s0003, Kalax.0016s0089, Kalax.0016s0114, Kalax.0016s0145, Kalax.0016s0219, Kalax.0018s0060, Kalax.0018s0061, Kalax.0018s0103, Kalax.0019s0057, Kalax.0019s0058, Kalax.0019s0066,
Kalax.0019s0071, Kalax.0019s0140, Kalax.0020s0040, Kalax.0020s0061, Kalax.0020s0065, Kalax.0020s0113, Kalax.0020s0160, Kalax.0021s0049, Kalax.0021s0115, Kalax.0022s0187, Kalax.0022s0199, Kalax.0022s0200, Kalax.0023s0137, Kalax.0024s0026, Kalax.0024s0027, Kalax.0024s0056, Kalax.0025s0084, Kalax.0026s0009, Kalax.0026s0020, Kalax.0026s0121, Kalax.0026s0176, Kalax.0026s0187, Kalax.0027s0125, Kalax.0028s0015, Kalax.0028s0017,
Kalax.0028s0104, Kalax.0028s0198, Kalax.0029s0039, Kalax.0029s0110, Kalax.0030s0060, Kalax.0030s0141, Kalax.0030s0147, Kalax.0030s0148, Kalax.0031s0063, Kalax.0032s0119, Kalax.0033s0048, Kalax.0033s0088, Kalax.0033s0106, Kalax.0033s0127, Kalax.0033s0152, Kalax.0034s0054, Kalax.0034s0070, Kalax.0034s0077, Kalax.0034s0095, Kalax.0034s0137, Kalax.0034s0182, Kalax.0035s0022, Kalax.0035s0066, Kalax.0035s0085, Kalax.0035s0096,
Kalax.0035s0105, Kalax.0036s0033, Kalax.0036s0045, Kalax.0036s0046, Kalax.0036s0147, Kalax.0037s0018, Kalax.0037s0069, Kalax.0037s0126, Kalax.0037s0129, Kalax.0038s0072, Kalax.0038s0094, Kalax.0038s0103, Kalax.0038s0104, Kalax.0038s0166, Kalax.0039s0078, Kalax.0039s0079, Kalax.0039s0113, Kalax.0039s0167, Kalax.0040s0013, Kalax.0040s0025, Kalax.0040s0082, Kalax.0041s0057, Kalax.0041s0094, Kalax.0042s0118, Kalax.0043s0001,
Kalax.0043s0004, Kalax.0043s0005, Kalax.0043s0050, Kalax.0043s0055, Kalax.0043s0068, Kalax.0043s0092, Kalax.0044s0006, Kalax.0044s0071, Kalax.0044s0157, Kalax.0045s0027, Kalax.0045s0042, Kalax.0045s0142, Kalax.0047s0061, Kalax.0047s0112, Kalax.0049s0009, Kalax.0049s0026, Kalax.0049s0036, Kalax.0049s0060, Kalax.0050s0035, Kalax.0050s0110, Kalax.0051s0117, Kalax.0052s0007, Kalax.0052s0024, Kalax.0052s0066, Kalax.0052s0133,
Kalax.0053s0094, Kalax.0053s0123, Kalax.0054s0118, Kalax.0055s0005, Kalax.0055s0016, Kalax.0055s0038, Kalax.0055s0117, Kalax.0056s0039, Kalax.0056s0057, Kalax.0056s0065, Kalax.0056s0066, Kalax.0056s0115, Kalax.0057s0035, Kalax.0057s0043, Kalax.0057s0132, Kalax.0057s0146, Kalax.0058s0009, Kalax.0058s0025, Kalax.0058s0052, Kalax.0058s0096, Kalax.0058s0100, Kalax.0059s0024, Kalax.0059s0055, Kalax.0060s0025, Kalax.0060s0088,
Kalax.0061s0089, Kalax.0061s0113, Kalax.0061s0126, Kalax.0061s0159, Kalax.0061s0160, Kalax.0062s0104, Kalax.0063s0088, Kalax.0063s0126, Kalax.0064s0066, Kalax.0064s0070, Kalax.0065s0065, Kalax.0065s0088, Kalax.0065s0095, Kalax.0065s0102, Kalax.0066s0018, Kalax.0066s0022, Kalax.0066s0031, Kalax.0067s0080, Kalax.0067s0095, Kalax.0068s0040, Kalax.0068s0052, Kalax.0068s0078, Kalax.0069s0058, Kalax.0069s0059, Kalax.0069s0095,
Kalax.0070s0029, Kalax.0070s0085, Kalax.0071s0006, Kalax.0071s0007, Kalax.0071s0079, Kalax.0072s0004, Kalax.0072s0034, Kalax.0072s0051, Kalax.0072s0068, Kalax.0073s0060, Kalax.0073s0090, Kalax.0074s0029, Kalax.0075s0002, Kalax.0076s0013, Kalax.0077s0068, Kalax.0078s0092, Kalax.0079s0054, Kalax.0080s0024, Kalax.0080s0025, Kalax.0080s0045, Kalax.0081s0008, Kalax.0081s0102, Kalax.0081s0104, Kalax.0082s0077, Kalax.0082s0078,
Kalax.0082s0081, Kalax.0083s0003, Kalax.0083s0029, Kalax.0084s0018, Kalax.0084s0090, Kalax.0085s0018, Kalax.0085s0118, Kalax.0086s0067, Kalax.0086s0082, Kalax.0086s0083, Kalax.0087s0013, Kalax.0088s0030, Kalax.0089s0075, Kalax.0089s0079, Kalax.0089s0080, Kalax.0090s0005, Kalax.0090s0061, Kalax.0091s0004, Kalax.0092s0037, Kalax.0092s0038, Kalax.0092s0106, Kalax.0093s0009, Kalax.0093s0025, Kalax.0093s0040, Kalax.0094s0001,
Kalax.0095s0040, Kalax.0097s0020, Kalax.0097s0049, Kalax.0097s0077, Kalax.0098s0064, Kalax.0099s0051, Kalax.0100s0078, Kalax.0102s0025, Kalax.0102s0032, Kalax.0103s0046, Kalax.0104s0099, Kalax.0105s0014, Kalax.0105s0020, Kalax.0105s0049, Kalax.0105s0080, Kalax.0106s0072, Kalax.0107s0015, Kalax.0107s0073, Kalax.0108s0051, Kalax.0110s0004, Kalax.0110s0032, Kalax.0110s0048, Kalax.0110s0088, Kalax.0110s0089, Kalax.0110s0092,
Kalax.0114s0046, Kalax.0114s0063, Kalax.0114s0105, Kalax.0115s0022, Kalax.0115s0035, Kalax.0115s0089, Kalax.0115s0096, Kalax.0115s0097, Kalax.0117s0092, Kalax.0118s0010, Kalax.0118s0070, Kalax.0119s0051, Kalax.0120s0035, Kalax.0121s0019, Kalax.0122s0017, Kalax.0122s0044, Kalax.0122s0058, Kalax.0122s0062, Kalax.0122s0063, Kalax.0123s0016, Kalax.0125s0030, Kalax.0125s0038, Kalax.0126s0041, Kalax.0126s0052, Kalax.0126s0065,
Kalax.0127s0002, Kalax.0127s0003, Kalax.0127s0004, Kalax.0127s0005, Kalax.0128s0073, Kalax.0128s0077, Kalax.0129s0047, Kalax.0130s0081, Kalax.0131s0058, Kalax.0131s0080, Kalax.0132s0060, Kalax.0132s0061, Kalax.0133s0016, Kalax.0133s0065, Kalax.0134s0012, Kalax.0134s0046, Kalax.0136s0033, Kalax.0136s0089, Kalax.0136s0090, Kalax.0138s0018, Kalax.0140s0007, Kalax.0140s0012, Kalax.0141s0061, Kalax.0142s0015, Kalax.0142s0060,
Kalax.0143s0020, Kalax.0143s0046, Kalax.0144s0025, Kalax.0144s0042, Kalax.0145s0055, Kalax.0146s0001, Kalax.0146s0025, Kalax.0146s0046, Kalax.0147s0018, Kalax.0148s0048, Kalax.0149s0060, Kalax.0151s0037, Kalax.0151s0047, Kalax.0152s0021, Kalax.0152s0067, Kalax.0153s0002, Kalax.0153s0020, Kalax.0156s0012, Kalax.0156s0057, Kalax.0158s0077, Kalax.0159s0017, Kalax.0161s0002, Kalax.0161s0007, Kalax.0161s0008, Kalax.0161s0021,
Kalax.0161s0038, Kalax.0162s0014, Kalax.0162s0079, Kalax.0163s0030, Kalax.0163s0031, Kalax.0164s0016, Kalax.0164s0057, Kalax.0164s0068, Kalax.0164s0069, Kalax.0165s0028, Kalax.0166s0001, Kalax.0166s0013, Kalax.0166s0014, Kalax.0166s0036, Kalax.0166s0045, Kalax.0166s0064, Kalax.0168s0006, Kalax.0168s0012, Kalax.0168s0021, Kalax.0169s0002, Kalax.0169s0039, Kalax.0170s0010, Kalax.0170s0059, Kalax.0172s0012, Kalax.0172s0023,
Kalax.0173s0014, Kalax.0174s0001, Kalax.0174s0053, Kalax.0174s0056, Kalax.0175s0001, Kalax.0175s0017, Kalax.0176s0010, Kalax.0176s0035, Kalax.0177s0009, Kalax.0178s0070, Kalax.0179s0002, Kalax.0179s0012, Kalax.0179s0013, Kalax.0179s0078, Kalax.0180s0022, Kalax.0182s0001, Kalax.0182s0018, Kalax.0183s0011, Kalax.0183s0026, Kalax.0185s0022, Kalax.0185s0023, Kalax.0185s0024, Kalax.0185s0026, Kalax.0186s0010, Kalax.0186s0040,
Kalax.0186s0045, Kalax.0187s0005, Kalax.0187s0013, Kalax.0187s0015, Kalax.0188s0049, Kalax.0189s0040, Kalax.0189s0071, Kalax.0189s0075, Kalax.0190s0003, Kalax.0190s0055, Kalax.0191s0037, Kalax.0192s0044, Kalax.0195s0035, Kalax.0195s0036, Kalax.0196s0011, Kalax.0196s0046, Kalax.0196s0055, Kalax.0196s0073, Kalax.0196s0082, Kalax.0197s0017, Kalax.0199s0061, Kalax.0200s0021, Kalax.0202s0043, Kalax.0202s0054, Kalax.0204s0030,
Kalax.0204s0086, Kalax.0206s0049, Kalax.0207s0006, Kalax.0208s0026, Kalax.0209s0036, Kalax.0211s0015, Kalax.0212s0017, Kalax.0214s0004, Kalax.0214s0022, Kalax.0215s0023, Kalax.0215s0024, Kalax.0216s0020, Kalax.0218s0078, Kalax.0222s0008, Kalax.0222s0029, Kalax.0224s0010, Kalax.0224s0029, Kalax.0226s0011, Kalax.0227s0031, Kalax.0227s0032, Kalax.0227s0041, Kalax.0229s0005, Kalax.0229s0039, Kalax.0229s0072, Kalax.0229s0073,
Kalax.0231s0023, Kalax.0232s0013, Kalax.0232s0015, Kalax.0233s0029, Kalax.0233s0054, Kalax.0234s0018, Kalax.0234s0022, Kalax.0234s0040, Kalax.0234s0050, Kalax.0235s0002, Kalax.0235s0011, Kalax.0236s0049, Kalax.0236s0055, Kalax.0237s0051, Kalax.0239s0012, Kalax.0239s0025, Kalax.0240s0034, Kalax.0241s0003, Kalax.0241s0019, Kalax.0242s0021, Kalax.0243s0017, Kalax.0243s0042, Kalax.0243s0043, Kalax.0244s0026, Kalax.0245s0011,
Kalax.0247s0009, Kalax.0247s0016, Kalax.0247s0022, Kalax.0247s0054, Kalax.0248s0035, Kalax.0248s0046, Kalax.0249s0012, Kalax.0250s0013, Kalax.0251s0033, Kalax.0253s0013, Kalax.0253s0049, Kalax.0254s0001, Kalax.0255s0004, Kalax.0255s0013, Kalax.0255s0014, Kalax.0255s0044, Kalax.0256s0042, Kalax.0258s0032, Kalax.0261s0035, Kalax.0263s0043, Kalax.0264s0012, Kalax.0264s0031, Kalax.0265s0035, Kalax.0265s0036, Kalax.0266s0024,
Kalax.0266s0028, Kalax.0267s0025, Kalax.0267s0048, Kalax.0268s0034, Kalax.0268s0042, Kalax.0268s0043, Kalax.0268s0047, Kalax.0269s0045, Kalax.0272s0021, Kalax.0273s0046, Kalax.0274s0005, Kalax.0274s0040, Kalax.0275s0026, Kalax.0276s0038, Kalax.0280s0011, Kalax.0280s0012, Kalax.0280s0041, Kalax.0282s0022, Kalax.0282s0027, Kalax.0283s0014, Kalax.0283s0030, Kalax.0284s0002, Kalax.0285s0002, Kalax.0287s0008, Kalax.0287s0032,
Kalax.0290s0001, Kalax.0290s0002, Kalax.0290s0005, Kalax.0291s0035, Kalax.0293s0021, Kalax.0293s0031, Kalax.0294s0010, Kalax.0296s0020, Kalax.0296s0039, Kalax.0296s0045, Kalax.0297s0024, Kalax.0297s0054, Kalax.0297s0055, Kalax.0298s0060, Kalax.0298s0061, Kalax.0299s0007, Kalax.0299s0012, Kalax.0299s0037, Kalax.0300s0002, Kalax.0300s0007, Kalax.0301s0008, Kalax.0302s0003, Kalax.0302s0049, Kalax.0303s0029, Kalax.0304s0009,
Kalax.0304s0019, Kalax.0306s0015, Kalax.0307s0049, Kalax.0309s0027, Kalax.0310s0007, Kalax.0310s0012, Kalax.0310s0049, Kalax.0310s0057, Kalax.0311s0047, Kalax.0314s0006, Kalax.0314s0014, Kalax.0315s0021, Kalax.0316s0016, Kalax.0317s0007, Kalax.0318s0016, Kalax.0318s0037, Kalax.0320s0040, Kalax.0323s0014, Kalax.0324s0025, Kalax.0324s0028, Kalax.0328s0003, Kalax.0328s0020, Kalax.0328s0042, Kalax.0329s0038, Kalax.0332s0024,
Kalax.0333s0064, Kalax.0335s0004, Kalax.0335s0016, Kalax.0335s0017, Kalax.0336s0029, Kalax.0338s0027, Kalax.0341s0013, Kalax.0341s0014, Kalax.0342s0006, Kalax.0346s0010, Kalax.0349s0041, Kalax.0350s0005, Kalax.0351s0019, Kalax.0351s0047, Kalax.0351s0052, Kalax.0352s0005, Kalax.0353s0030, Kalax.0353s0031, Kalax.0354s0015, Kalax.0354s0043, Kalax.0355s0006, Kalax.0355s0007, Kalax.0355s0030, Kalax.0356s0023, Kalax.0361s0030,
Kalax.0362s0017, Kalax.0364s0020, Kalax.0366s0040, Kalax.0368s0005, Kalax.0368s0028, Kalax.0370s0006, Kalax.0370s0007, Kalax.0370s0008, Kalax.0374s0001, Kalax.0375s0023, Kalax.0377s0036, Kalax.0379s0035, Kalax.0383s0027, Kalax.0385s0042, Kalax.0386s0014, Kalax.0387s0041, Kalax.0388s0023, Kalax.0389s0020, Kalax.0389s0021, Kalax.0390s0018, Kalax.0393s0009, Kalax.0394s0028, Kalax.0398s0010, Kalax.0401s0003, Kalax.0403s0012,
Kalax.0404s0006, Kalax.0407s0047, Kalax.0409s0010, Kalax.0409s0016, Kalax.0410s0024, Kalax.0410s0025, Kalax.0411s0020, Kalax.0416s0011, Kalax.0421s0007, Kalax.0421s0011, Kalax.0421s0013, Kalax.0429s0003, Kalax.0429s0013, Kalax.0429s0015, Kalax.0429s0027, Kalax.0432s0016, Kalax.0433s0005, Kalax.0434s0009, Kalax.0438s0030, Kalax.0438s0033, Kalax.0439s0034, Kalax.0441s0037, Kalax.0442s0019, Kalax.0445s0019, Kalax.0446s0024,
Kalax.0447s0001, Kalax.0448s0021, Kalax.0449s0017, Kalax.0450s0008, Kalax.0453s0022, Kalax.0460s0025, Kalax.0462s0008, Kalax.0462s0011, Kalax.0463s0007, Kalax.0465s0006, Kalax.0465s0014, Kalax.0466s0003, Kalax.0467s0011, Kalax.0468s0032, Kalax.0471s0020, Kalax.0473s0021, Kalax.0474s0020, Kalax.0475s0005, Kalax.0475s0007, Kalax.0475s0008, Kalax.0475s0016, Kalax.0476s0030, Kalax.0479s0013, Kalax.0483s0001, Kalax.0485s0012,
Kalax.0485s0017, Kalax.0486s0009, Kalax.0487s0030, Kalax.0491s0014, Kalax.0493s0008, Kalax.0493s0015, Kalax.0494s0009, Kalax.0494s0011, Kalax.0494s0012, Kalax.0494s0013, Kalax.0497s0028, Kalax.0497s0037, Kalax.0499s0009, Kalax.0499s0012, Kalax.0503s0008, Kalax.0510s0025, Kalax.0511s0009, Kalax.0512s0027, Kalax.0512s0031, Kalax.0516s0021, Kalax.0518s0010, Kalax.0518s0011, Kalax.0518s0014, Kalax.0519s0017, Kalax.0520s0019,
Kalax.0526s0010, Kalax.0527s0022, Kalax.0530s0017, Kalax.0537s0011, Kalax.0543s0011, Kalax.0543s0022, Kalax.0544s0024, Kalax.0544s0033, Kalax.0549s0021, Kalax.0550s0017, Kalax.0552s0022, Kalax.0554s0029, Kalax.0555s0020, Kalax.0556s0017, Kalax.0557s0017, Kalax.0561s0001, Kalax.0565s0010, Kalax.0572s0016, Kalax.0574s0011, Kalax.0574s0029, Kalax.0575s0018, Kalax.0577s0009, Kalax.0577s0018, Kalax.0577s0022, Kalax.0579s0021,
Kalax.0580s0019, Kalax.0580s0025, Kalax.0582s0011, Kalax.0584s0008, Kalax.0585s0001, Kalax.0585s0009, Kalax.0586s0011, Kalax.0591s0013, Kalax.0598s0011, Kalax.0600s0010, Kalax.0600s0024, Kalax.0601s0022, Kalax.0604s0014, Kalax.0604s0015, Kalax.0605s0011, Kalax.0605s0025, Kalax.0605s0027, Kalax.0606s0002, Kalax.0606s0003, Kalax.0606s0011, Kalax.0609s0004, Kalax.0617s0004, Kalax.0618s0015, Kalax.0620s0006, Kalax.0622s0026,
Kalax.0623s0021, Kalax.0629s0027, Kalax.0634s0026, Kalax.0635s0026, Kalax.0636s0014, Kalax.0636s0026, Kalax.0637s0010, Kalax.0638s0009, Kalax.0639s0006, Kalax.0641s0010, Kalax.0642s0004, Kalax.0646s0008, Kalax.0646s0015, Kalax.0646s0016, Kalax.0646s0030, Kalax.0648s0003, Kalax.0651s0001, Kalax.0654s0013, Kalax.0655s0019, Kalax.0657s0001, Kalax.0658s0005, Kalax.0658s0008, Kalax.0658s0028, Kalax.0659s0010, Kalax.0660s0026,
Kalax.0661s0008, Kalax.0661s0009, Kalax.0670s0010, Kalax.0670s0020, Kalax.0670s0031, Kalax.0672s0005, Kalax.0674s0002, Kalax.0675s0021, Kalax.0675s0024, Kalax.0676s0009, Kalax.0678s0021, Kalax.0684s0008, Kalax.0685s0017, Kalax.0686s0009, Kalax.0688s0002, Kalax.0688s0014, Kalax.0693s0013, Kalax.0696s0010, Kalax.0704s0005, Kalax.0709s0011, Kalax.0709s0021, Kalax.0710s0011, Kalax.0711s0020, Kalax.0721s0012, Kalax.0723s0010,
Kalax.0726s0004, Kalax.0726s0014, Kalax.0731s0011, Kalax.0732s0009, Kalax.0734s0008, Kalax.0735s0004, Kalax.0735s0006, Kalax.0735s0007, Kalax.0738s0013, Kalax.0740s0012, Kalax.0748s0006, Kalax.0752s0031, Kalax.0754s0005, Kalax.0760s0014, Kalax.0771s0005, Kalax.0771s0014, Kalax.0773s0009, Kalax.0773s0030, Kalax.0776s0002, Kalax.0776s0004, Kalax.0776s0010, Kalax.0776s0024, Kalax.0778s0012, Kalax.0779s0012, Kalax.0786s0011,
Kalax.0788s0007, Kalax.0790s0005, Kalax.0801s0002, Kalax.0802s0009, Kalax.0803s0006, Kalax.0808s0007, Kalax.0828s0005, Kalax.0828s0015, Kalax.0829s0004, Kalax.0833s0014, Kalax.0835s0019, Kalax.0836s0013, Kalax.0839s0013, Kalax.0843s0003, Kalax.0846s0015, Kalax.0850s0002, Kalax.0855s0010, Kalax.0856s0015, Kalax.0857s0014, Kalax.0860s0012, Kalax.0865s0014, Kalax.0873s0005, Kalax.0874s0006, Kalax.0875s0005, Kalax.0875s0016,
Kalax.0875s0017, Kalax.0878s0002, Kalax.0884s0006, Kalax.0887s0018, Kalax.0888s0002, Kalax.0888s0010, Kalax.0905s0002, Kalax.0905s0013, Kalax.0905s0014, Kalax.0908s0011, Kalax.0911s0007, Kalax.0912s0006, Kalax.0915s0010, Kalax.0918s0009, Kalax.0920s0008, Kalax.0949s0013, Kalax.0949s0014, Kalax.0953s0007, Kalax.0958s0002, Kalax.0958s0008, Kalax.0964s0004, Kalax.0972s0002, Kalax.0972s0003, Kalax.0984s0005, Kalax.0985s0003,
Kalax.0986s0007, Kalax.0987s0007, Kalax.0989s0005, Kalax.0990s0008, Kalax.0998s0004, Kalax.0998s0005, Kalax.1001s0002, Kalax.1002s0005, Kalax.1003s0005, Kalax.1006s0004, Kalax.1006s0005, Kalax.1006s0007, Kalax.1007s0010, Kalax.1007s0011, Kalax.1010s0001, Kalax.1015s0008, Kalax.1015s0010, Kalax.1026s0003, Kalax.1026s0007, Kalax.1028s0003, Kalax.1031s0007, Kalax.1041s0014, Kalax.1041s0015, Kalax.1042s0006, Kalax.1046s0007,
Kalax.1047s0002, Kalax.1058s0007, Kalax.1059s0009, Kalax.1067s0005, Kalax.1072s0005, Kalax.1074s0001, Kalax.1080s0013, Kalax.1082s0006, Kalax.1083s0007, Kalax.1083s0008, Kalax.1092s0015, Kalax.1093s0011, Kalax.1107s0010, Kalax.1130s0008, Kalax.1133s0006, Kalax.1141s0004, Kalax.1161s0001, Kalax.1163s0001, Kalax.1166s0003, Kalax.1171s0006, Kalax.1193s0010, Kalax.1202s0002, Kalax.1205s0005, Kalax.1215s0007, Kalax.1219s0001,
Kalax.1231s0005, Kalax.1254s0010, Kalax.1260s0003, Kalax.1264s0005, Kalax.1284s0006, Kalax.1287s0006, Kalax.1294s0008, Kalax.1301s0002, Kalax.1305s0003, Kalax.1309s0005, Kalax.1310s0001, Kalax.1311s0001, Kalax.1322s0007, Kalax.1329s0008, Kalax.1331s0001, Kalax.1341s0003, Kalax.1342s0004, Kalax.1351s0005, Kalax.1351s0006, Kalax.1359s0005, Kalax.1366s0001, Kalax.1371s0002, Kalax.1380s0002, Kalax.1381s0002, Kalax.1387s0003,
Kalax.1394s0002, Kalax.1418s0005, Kalax.1425s0003, Kalax.1442s0003, Kalax.1443s0003, Kalax.1457s0008, Kalax.1465s0004, Kalax.1535s0001, Kalax.1542s0002, Kalax.1548s0002, Kalax.1563s0002, Kalax.1569s0002, Kalax.1616s0001, Kalax.1627s0003, Kalax.1649s0003, Kalax.1670s0002, Kalax.1670s0003, Kalax.1687s0004, Kalax.1693s0002, Kalax.1704s0001, Kalax.1715s0002, Kalax.1771s0001, Kalax.1804s0001, Kalax.1824s0001, Kalax.1924s0001,
Kalax.1927s0001, Kalax.2057s0002, Kalax.2587s0001, Kalax.2834s0001
